Mismatch repair - Mycobacteroides immunogenum
KEGG pathway miz03430
Organism: Mycobacteroides immunogenum (Prokaryotes > Bacteria > Actinomycetota > Mycobacteroides)
Projected from a reference pathway through KEGG orthologs, so not all of it need apply to this organism.
Class: Genetic Information Processing > Replication and repair

Genes
BAB75_05620: ATP-dependent DNA helicase PcrA [K03657; EC 5.6.2.4]
BAB75_20100: ATP-dependent DNA helicase [K03657; EC 5.6.2.4]
BAB75_20120: ATP-dependent DNA helicase [K03657; EC 5.6.2.4]
BAB75_06775: exodeoxyribonuclease VII large subunit [K03601; EC 3.1.11.6]
BAB75_06770: exodeoxyribonuclease VII small subunit [K03602; EC 3.1.11.6]
BAB75_08475: hypothetical protein [K03111]
BAB75_27265: single-stranded DNA-binding protein [K03111]
BAB75_14615: DNA polymerase III subunit alpha [K02337; EC 2.7.7.7]
BAB75_00010: DNA polymerase III subunit beta [K02338; EC 2.7.7.7]
BAB75_09330: hypothetical protein [K02338; EC 2.7.7.7]
BAB75_02055: DNA polymerase III subunit gamma/tau [K02343; EC 2.7.7.7]
BAB75_08845: DNA polymerase III subunit delta [K02340; EC 2.7.7.7]
BAB75_03045: DNA polymerase III subunit delta' [K02341; EC 2.7.7.7]
BAB75_02150: DNA polymerase III subunit epsilon [K02342; EC 2.7.7.7]
BAB75_10720: hypothetical protein [K02342; EC 2.7.7.7]
BAB75_17830: DNA ligase (NAD(+)) LigA [K01972; EC 6.5.1.2]
BAB75_00430: hypothetical protein [K06223; EC 2.1.1.72]
BAB75_01395: hypothetical protein [K06223; EC 2.1.1.72]
BAB75_01710: hypothetical protein [K06223; EC 2.1.1.72]
BAB75_01825: hypothetical protein [K06223; EC 2.1.1.72]
BAB75_09755: hypothetical protein [K06223; EC 2.1.1.72]
BAB75_19980: hypothetical protein [K06223; EC 2.1.1.72]
